Pyridoxal 5'-phosphate salvage in Fluviicoccus keumensis

Class: Cofactor metabolism. Proteins placed by automatic annotation (unreviewed entries).

Sub-pathway: pyridoxal 5'-phosphate from pyridoxine 5'-phosphate
Step 1 of 1: pyridoxal 5'-phosphate synthase (EC 1.4.3.5). Genes: pdxH (EV700_0617, A0A4Q7ZAQ8)
  pyridoxine 5'-phosphate + O2 = pyridoxal 5'-phosphate + H2O2 [RHEA:15149]
  pyridoxamine 5'-phosphate + O2 + H2O = pyridoxal 5'-phosphate + H2O2 + NH4(+) [RHEA:15817]
